Organism: Flavihumibacter solisilvae. Proteins placed by automatic annotation (unreviewed entries).

Sub-pathway: protein N(6)-(lipoyl)lysine from octanoyl-[acyl-carrier-protein]
Step 1 of 2: lipoyl(octanoyl) transferase (EC 2.3.1.181). Genes: lipB (OI18_16385, A0A0C1IGN6)
  octanoyl-[ACP] + L-lysyl-[protein] = N(6)-octanoyl-L-lysyl-[protein] + holo-[ACP] + H(+) [RHEA:17665]
Step 2 of 2: lipoyl synthase (EC 2.8.1.8). Genes: lipA (OI18_14635, A0A0C1L2K6)
  [[Fe-S] cluster scaffold protein carrying a second [4Fe-4S](2+) cluster] + N(6)-octanoyl-L-lysyl-[protein] + 2 oxidized [2Fe-2S]-[ferredoxin] + 2 S-adenosyl-L-methionine + 4 H(+) = [[Fe-S] cluster scaffold protein] + N(6)-[(R)-dihydrolipoyl]-L-lysyl-[protein] + 4 Fe(3+) + 2 hydrogen sulfide + 2 5'-deoxyadenosine + 2 L-methionine + 2 reduced [2Fe-2S]-[ferredoxin] [RHEA:16585]

Pathway: protein lipoylation via endogenous pathway (protein modification) in Flavihumibacter solisilvae.
